CDP-diacylglycerol biosynthesis in Pteropus vampyrus

Class: Phospholipid metabolism. Proteins placed by automatic annotation (unreviewed entries).

Sub-pathway: CDP-diacylglycerol from sn-glycerol 3-phosphate
Step 1 of 3: glycerol-3-phosphate 1-O-acyltransferase (EC 2.3.1.15). Genes: GPAM (A0A6P3Q1G4)
  sn-glycerol 3-phosphate + an acyl-CoA = a 1-acyl-sn-glycero-3-phosphate + CoA [RHEA:15325]
  sn-glycerol 3-phosphate + hexadecanoyl-CoA = 1-hexadecanoyl-sn-glycero-3-phosphate + CoA [RHEA:35723]
  sn-glycerol 3-phosphate + (9Z)-octadecenoyl-CoA = 1-(9Z-octadecenoyl)-sn-glycero-3-phosphate + CoA [RHEA:37199]
  dodecanoyl-CoA + sn-glycerol 3-phosphate = 1-dodecanoyl-sn-glycerol 3-phosphate + CoA [RHEA:35727]
  (9Z,12Z)-octadecadienoyl-CoA + sn-glycerol 3-phosphate = 1-(9Z,12Z)-octadecadienoyl-sn-glycero-3-phosphate + CoA [RHEA:37203]
  sn-glycerol 3-phosphate + octadecanoyl-CoA = 1-octadecanoyl-sn-glycero-3-phosphate + CoA [RHEA:37195]
  1-acyl-sn-glycero-3-phospho-(1'-sn-glycerol) + an acyl-CoA = a 1,2-diacyl-sn-glycero-3-phospho-(1'-sn-glycerol) + CoA [RHEA:33203]
Step 3 of 3: phosphatidate cytidylyltransferase (EC 2.7.7.41). Genes: TAMM41 (A0A6P3QZJ3)
  a 1,2-diacyl-sn-glycero-3-phosphate + CTP + H(+) = a CDP-1,2-diacyl-sn-glycerol + diphosphate [RHEA:16229]
Step 3 of 3: phosphatidate cytidylyltransferase (EC 2.7.7.41). Genes: CDS1 (A0A6P3PVM0)
  a 1,2-diacyl-sn-glycero-3-phosphate + CTP + H(+) = a CDP-1,2-diacyl-sn-glycerol + diphosphate [RHEA:16229]
  1-hexadecanoyl-2-(5Z,8Z,11Z,14Z-eicosatetraenoyl)-sn-glycero-3-phosphate + CTP + H(+) = 1-hexadecanoyl-2-(5Z,8Z,11Z,14Z-eicosatetraenoyl)-sn-glycero-3-cytidine-5'-diphosphate + diphosphate [RHEA:45652]
  1,2-di-(9Z-octadecenoyl)-sn-glycero-3-phosphate + CTP + H(+) = 1,2-di-(9Z-octadecenoyl)-sn-glycero-3-cytidine-5'-diphosphate + diphosphate [RHEA:45676]
  1-octadecanoyl-2-(4Z,7Z,10Z,13Z,16Z,19Z-docosahexaenoyl)-sn-glycero-3-phosphate + CTP + H(+) = 1-octadecanoyl-2-(4Z,7Z,10Z,13Z,16Z,19Z-docosahexaenoyl)-sn-glycero-3-cytidine-5'-diphosphate + diphosphate [RHEA:45668]
  1-octadecanoyl-2-(9Z-octadecenoyl)-sn-glycero-3-phosphate + CTP + H(+) = 1-octadecanoyl-2-(9Z-octadecenoyl)-sn-glycero-3-cytidine-5'-diphosphate + diphosphate [RHEA:45664]
  1-octadecanoyl-2-(9Z,12Z-octadecadienoyl)-sn-glycero-3-phosphate + CTP + H(+) = 1-octadecanoyl-2-(9Z,12Z-octadecadienoyl)-sn-glycero-3-cytidine-5'-diphosphate + diphosphate [RHEA:45660]
  1,2-di-(9Z,12Z-octadecadienoyl)-sn-glycero-3-phosphate + CTP + H(+) = 1,2-di-(9Z,12Z-octadecadienoyl)-sn-glycero-3-cytidine-5'-diphosphate + diphosphate [RHEA:45672]
  1-octadecanoyl-2-(5Z,8Z,11Z,14Z-eicosatetraenoyl)-sn-glycero-3-phosphate + CTP + H(+) = 1-octadecanoyl-2-(5Z,8Z,11Z,14Z-eicosatetraenoyl)-sn-glycero-3-cytidine-5'-diphosphate + diphosphate [RHEA:45648]
  1,2-di-(5Z,8Z,11Z,14Z)-eicosatetraenoyl-sn-glycero-3-phosphate + CTP + H(+) = 1,2-di-(5Z,8Z,11Z,14Z-eicosatetraenoyl)-sn-glycero-3-cytidine-5'-diphosphate + diphosphate [RHEA:45656]
Step 3 of 3: phosphatidate cytidylyltransferase (EC 2.7.7.41). Genes: CDS2 (A0A6P3QT23)
  a 1,2-diacyl-sn-glycero-3-phosphate + CTP + H(+) = a CDP-1,2-diacyl-sn-glycerol + diphosphate [RHEA:16229]
  1-octadecanoyl-2-(9Z,12Z-octadecadienoyl)-sn-glycero-3-phosphate + CTP + H(+) = 1-octadecanoyl-2-(9Z,12Z-octadecadienoyl)-sn-glycero-3-cytidine-5'-diphosphate + diphosphate [RHEA:45660]
  1,2-di-(5Z,8Z,11Z,14Z)-eicosatetraenoyl-sn-glycero-3-phosphate + CTP + H(+) = 1,2-di-(5Z,8Z,11Z,14Z-eicosatetraenoyl)-sn-glycero-3-cytidine-5'-diphosphate + diphosphate [RHEA:45656]
  1,2-di-(9Z,12Z-octadecadienoyl)-sn-glycero-3-phosphate + CTP + H(+) = 1,2-di-(9Z,12Z-octadecadienoyl)-sn-glycero-3-cytidine-5'-diphosphate + diphosphate [RHEA:45672]
  1-octadecanoyl-2-(5Z,8Z,11Z,14Z-eicosatetraenoyl)-sn-glycero-3-phosphate + CTP + H(+) = 1-octadecanoyl-2-(5Z,8Z,11Z,14Z-eicosatetraenoyl)-sn-glycero-3-cytidine-5'-diphosphate + diphosphate [RHEA:45648]
  1-octadecanoyl-2-(9Z-octadecenoyl)-sn-glycero-3-phosphate + CTP + H(+) = 1-octadecanoyl-2-(9Z-octadecenoyl)-sn-glycero-3-cytidine-5'-diphosphate + diphosphate [RHEA:45664]
  1,2-di-(9Z-octadecenoyl)-sn-glycero-3-phosphate + CTP + H(+) = 1,2-di-(9Z-octadecenoyl)-sn-glycero-3-cytidine-5'-diphosphate + diphosphate [RHEA:45676]
  1-octadecanoyl-2-(4Z,7Z,10Z,13Z,16Z,19Z-docosahexaenoyl)-sn-glycero-3-phosphate + CTP + H(+) = 1-octadecanoyl-2-(4Z,7Z,10Z,13Z,16Z,19Z-docosahexaenoyl)-sn-glycero-3-cytidine-5'-diphosphate + diphosphate [RHEA:45668]
  1-hexadecanoyl-2-(5Z,8Z,11Z,14Z-eicosatetraenoyl)-sn-glycero-3-phosphate + CTP + H(+) = 1-hexadecanoyl-2-(5Z,8Z,11Z,14Z-eicosatetraenoyl)-sn-glycero-3-cytidine-5'-diphosphate + diphosphate [RHEA:45652]
